EMBL GEMs Salipaludibacillus agaradhaerens DSM 8721: Aromatic Compound degradation
Organism: Salipaludibacillus agaradhaerens DSM 8721
3 reactions and 1 gene.
The model file names no subsystems; reactions are grouped by the subsystem or pathway that their identifiers have in BiGG, VMH, KEGG or MetaCyc, so a group may be only a fragment of its pathway.

1. Benzyl alcohol dehydrogenase, EC 1.1.1.90
   NAD+ + Benzyl alcohol <=> H+ + NADH + Benzaldehyde  (cytosol)

2. Benzaldehyde dehydrogenase, EC 1.2.1.29
   H2O + NAD+ + Benzaldehyde => 2 H+ + NADH + Benzoate  (cytosol)
   Genes: WP_078579413.1

3. VNDH 2, EC 1.2.1.64
   H2O + NAD+ + 4-Hydroxybenzaldehyde => 4-Hydroxybenzoate + 2 H+ + NADH  (cytosol)
   Genes: WP_078579413.1